Organism: Cervus elaphus hippelaphus. Proteins placed by automatic annotation (unreviewed entries).

Member: 2-methoxy-6-polyprenyl-1,4-benzoquinol methylase (EC 2.1.1.201). Genes: COQ5 (Celaphus_00000235, A0A212D9M0)
  2-methoxy-6-(all-trans-decaprenyl)benzene-1,4-diol + S-adenosyl-L-methionine = 5-methoxy-2-methyl-3-(all-trans-decaprenyl)benzene-1,4-diol + S-adenosyl-L-homocysteine + H(+) [RHEA:44764]
Member: polyprenyldihydroxybenzoate methyltransferase (EC 2.1.1.114); 3-demethylubiquinol 3-O-methyltransferase (EC 2.1.1.64). Genes: COQ3 (Celaphus_00018923, A0A212C5X4)
  a 3-demethylubiquinone + S-adenosyl-L-methionine = a ubiquinone + S-adenosyl-L-homocysteine [RHEA:81215]
  3,4-dihydroxy-5-(all-trans-decaprenyl)benzoate + S-adenosyl-L-methionine = 4-hydroxy-3-methoxy-5-(all-trans-decaprenyl)benzoate + S-adenosyl-L-homocysteine + H(+) [RHEA:44492]
  3-demethylubiquinol-10 + S-adenosyl-L-methionine = ubiquinol-10 + S-adenosyl-L-homocysteine + H(+) [RHEA:44412]
Member: 4-hydroxy-3-polyprenylbenzoate 5-hydroxylase (EC 1.14.15.45); 2-methoxy-6-polyprenylphenol 4-hydroxylase (EC 1.14.15.46). Genes: COQ6 (Celaphus_00006002, A0A212CUE2)
  4-hydroxy-3-(all-trans-decaprenyl)benzoate + 2 reduced [2Fe-2S]-[ferredoxin] + O2 + 2 H(+) = 3,4-dihydroxy-5-(all-trans-decaprenyl)benzoate + 2 oxidized [2Fe-2S]-[ferredoxin] + H2O [RHEA:81259]
  2-methoxy-6-(all-trans-decaprenyl)phenol + 2 reduced [2Fe-2S]-[ferredoxin] + O2 + 2 H(+) = 2-methoxy-6-(all-trans-decaprenyl)benzene-1,4-diol + 2 oxidized [2Fe-2S]-[ferredoxin] + H2O [RHEA:81295]
Member: 4-hydroxy-3-methoxy-5-polyprenylbenzoate decarboxylase (EC 4.1.1.130). Genes: COQ4 (Celaphus_00005184, A0A212CVP5)
  4-hydroxy-3-methoxy-5-(all-trans-decaprenyl)benzoate + H(+) = 2-methoxy-6-(all-trans-decaprenyl)phenol + CO2 [RHEA:81275]
Other members. Genes: Celaphus_00010865 (A0A212CR54), Celaphus_00004163 (A0A212DD70)

Pathway: ubiquinone biosynthesis (cofactor biosynthesis) in Cervus elaphus hippelaphus.
